S-adenosyl-L-methionine biosynthesis in Calditerricola satsumensis

Class: Amino-acid biosynthesis. Proteins placed by automatic annotation (unreviewed entries).

Sub-pathway: S-adenosyl-L-methionine from L-methionine
Step 1 of 1: methionine adenosyltransferase (EC 2.5.1.6). Genes: metK (GCM10007043_22860, A0A8J3BAR7)
  L-methionine + ATP + H2O = S-adenosyl-L-methionine + phosphate + diphosphate [RHEA:21080]
